L-arginine biosynthesis in Natronorubrum texcoconense

Class: Amino-acid biosynthesis. Proteins placed by automatic annotation (unreviewed entries).

Sub-pathway: carbamoyl phosphate from bicarbonate
Step 1 of 1: carbamoyl-phosphate synthase (glutamine-hydrolyzing) (EC 6.3.5.5). Genes: carA (SAMN04515672_2044, A0A1G8Y6G2)
  hydrogencarbonate + L-glutamine + 2 ATP + H2O = carbamoyl phosphate + L-glutamate + 2 ADP + phosphate + 2 H(+) [RHEA:18633]
  L-glutamine + H2O = L-glutamate + NH4(+) [RHEA:15889]
Step 1 of 1: carbamoyl-phosphate synthase (glutamine-hydrolyzing) (EC 6.3.5.5); carbamoyl-phosphate synthase (ammonia) (EC 6.3.4.16). Genes: carB (SAMN04515672_0232, A0A1G8SZ49)
  hydrogencarbonate + L-glutamine + 2 ATP + H2O = carbamoyl phosphate + L-glutamate + 2 ADP + phosphate + 2 H(+) [RHEA:18633]
  hydrogencarbonate + NH4(+) + 2 ATP = carbamoyl phosphate + 2 ADP + phosphate + 2 H(+) [RHEA:18029]

Sub-pathway: L-arginine from L-ornithine and carbamoyl phosphate
Step 2 of 3: argininosuccinate synthase (EC 6.3.4.5). Genes: argG (SAMN04515672_2996, A0A1G9BKK4)
  L-citrulline + L-aspartate + ATP = 2-(N(omega)-L-arginino)succinate + AMP + diphosphate + H(+) [RHEA:10932]
Step 3 of 3: argininosuccinate lyase (EC 4.3.2.1). Genes: argH (SAMN04515672_2997, A0A1G9BKJ8)
  2-(N(omega)-L-arginino)succinate = fumarate + L-arginine [RHEA:24020]

Not placed at a step:
Member: [amino-group carrier protein]-6-phospho-L-2-aminoadipate reductase (EC 1.2.1.103); [amino-group carrier protein]-5-phospho-L-glutamate reductase (EC 1.2.1.106). Genes: lysY (SAMN04515672_3000, A0A1G9BKX5)
  [amino-group carrier protein]-C-terminal-N-(1-carboxy-5-oxopentan-1-yl)-L-glutamine + phosphate + NADP(+) = [amino-group carrier protein]-C-terminal-N-(1-carboxy-5-phosphooxy-5-oxopentan-1-yl)-L-glutamine + NADPH + H(+) [RHEA:41948]
  [amino-group carrier protein]-C-terminal-gamma-(L-glutamyl-5-semialdehyde)-L-glutamate + phosphate + NADP(+) = [amino-group carrier protein]-C-terminal-gamma-(5-phospho-L-glutamyl)-L-glutamate + NADPH + H(+) [RHEA:52668]
Member: [amino group carrier protein]-gamma-(L-lysyl)-L-glutamate aminotransferase (EC 2.6.1.118); [amino-group carrier protein]-gamma-(L-ornithyl)-L-glutamate aminotransferase (EC 2.6.1.124). Genes: lysJ (SAMN04515672_3002, A0A1G9BLW5)
  [amino-group carrier protein]-C-terminal-gamma-(L-lysyl)-L-glutamate + 2-oxoglutarate = [amino-group carrier protein]-C-terminal-N-(1-carboxy-5-oxopentan-1-yl)-L-glutamine + L-glutamate [RHEA:41952]
  [amino-group carrier protein]-C-terminal-gamma-(L-ornithyl)-L-glutamate + 2-oxoglutarate = [amino-group carrier protein]-C-terminal-gamma-(L-glutamyl-5-semialdehyde)-L-glutamate + L-glutamate [RHEA:52672]
Member: [amino-group carrier protein]-L-glutamate 6-kinase (EC 2.7.2.19); [amino-group carrier protein]-L-2-aminoadipate 6-kinase (EC 2.7.2.17). Genes: lysZ (SAMN04515672_3001, A0A1G9BKV0)
  [amino-group carrier protein]-C-terminal-gamma-(L-glutamyl)-L-glutamate + ATP = [amino-group carrier protein]-C-terminal-gamma-(5-phospho-L-glutamyl)-L-glutamate + ADP [RHEA:52632]
  [amino-group carrier protein]-C-terminal-N-(1,4-dicarboxybutan-1-yl)-L-glutamine + ATP = [amino-group carrier protein]-C-terminal-N-(1-carboxy-5-phosphooxy-5-oxopentan-1-yl)-L-glutamine + ADP [RHEA:41944]
Member: [amino group carrier protein]-ornithine hydrolase (EC 3.5.1.132); [amino group carrier protein]-lysine hydrolase (EC 3.5.1.130). Genes: lysK (SAMN04515672_3003, A0A1G9BKZ5)
  [amino-group carrier protein]-C-terminal-gamma-(L-ornithyl)-L-glutamate + H2O = [amino-group carrier protein]-C-terminal-L-glutamate + L-ornithine [RHEA:52676]
  [amino-group carrier protein]-C-terminal-gamma-(L-lysyl)-L-glutamate + H2O = [amino-group carrier protein]-C-terminal-L-glutamate + L-lysine [RHEA:48684]
